EMBL GEMs Allokutzneria albata DSM 44149: Transport, Outer Membrane Porin
Organism: Allokutzneria albata DSM 44149
53 reactions and 1 gene.
The model file names no subsystems; reactions are grouped by the subsystem or pathway that their identifiers have in BiGG, VMH, KEGG or MetaCyc, so a group may be only a fragment of its pathway.

1. 3 hydroxyphenylacetic acid transport via diffusion extracellular to periplasm
   3 Hydroxyphenylacetic acid [extracellular space] <=> 3 Hydroxyphenylacetic acid [periplasm]
   Genes: WP_030432515.1

2. Alpha-ketoglutarate transport via diffusion (extracellular to periplasm)
   2-Oxoglutarate [extracellular space] <=> 2-Oxoglutarate [periplasm]

3. L-alanine transport via diffusion (extracellular to periplasm)
   L-Alanine [extracellular space] <=> L-Alanine [periplasm]

4. AMP transport via diffusion (extracellular to periplasm)
   AMP [extracellular space] <=> AMP [periplasm]

5. GlcNAc-anhMurNAc transport via diffusion (extracellular to periplasm)
   N-Acetyl-D-glucosamine(anhydrous)N-Acetylmuramic acid [extracellular space] <=> N-Acetyl-D-glucosamine(anhydrous)N-Acetylmuramic acid [periplasm]

6. L-arginine transport via diffusion (extracellular to periplasm)
   L-Arginine [extracellular space] <=> L-Arginine [periplasm]

7. Arsenite transport via diffusion (extracellular to periplasm)
   Arsenite [extracellular space] <=> Arsenite [periplasm]

8. Beta-alanine transport via diffusion (extracellular to periplasm)
   Beta-Alanine [extracellular space] <=> Beta-Alanine [periplasm]

9. Cadmium (Cd+2) transport via diffusion (extracellular to periplasm)
   Cadmium [extracellular space] <=> Cadmium [periplasm]

10. Choline transport via diffusion (extracellular to periplasm)
   Choline [extracellular space] <=> Choline [periplasm]

11. Cellobiose transport transport via diffusion extracellular to periplasm
   Cellobiose [extracellular space] <=> Cellobiose [periplasm]
   Genes: WP_030432515.1

12. Cellobiose transport via permease
   Cellobiose [periplasm] => Cellobiose [cytosol]

13. CMP transport via diffusion (extracellular to periplasm)
   CMP [extracellular space] <=> CMP [periplasm]

14. DAMP transport via diffusion (extracellular to periplasm)
   DAMP [extracellular space] <=> DAMP [periplasm]

15. D-arabinose transport via diffusion (extracellular to periplasm)
   D Arabinose [extracellular space] <=> D Arabinose [periplasm]
   Genes: WP_030432515.1

16. Decanoate transport via diffusion (extracellular to periplasm)
   Decanoate (n-C10:0) [extracellular space] <=> Decanoate (n-C10:0) [periplasm]

17. DCMP transport via diffusion (extracellular to periplasm)
   DCMP [extracellular space] <=> DCMP [periplasm]

18. DGMP transport via diffusion (extracellular to periplasm)
   DGMP [extracellular space] <=> DGMP [periplasm]

19. D-serine transport via diffusion (extracellular to periplasm)
   D-Serine [extracellular space] <=> D-Serine [periplasm]

20. DTMP transport via diffusion (extracellular to periplasm)
   DTMP [extracellular space] <=> DTMP [periplasm]

21. Iron (II) transport via diffusion (extracellular to periplasm)
   Fe2+ [extracellular space] <=> Fe2+ [periplasm]

22. D-fructose transport via diffusion (extracellular to periplasm)
   D-Fructose [extracellular space] <=> D-Fructose [periplasm]

23. Fumarate transport via diffusion (extracellular to periplasm)
   Fumarate [extracellular space] <=> Fumarate [periplasm]

24. Glycine transport via diffusion (extracellular to periplasm)
   Glycine [extracellular space] <=> Glycine [periplasm]

25. GMP transport via diffusion (extracellular to periplasm)
   GMP [extracellular space] <=> GMP [periplasm]

26. H2O transport via diffusion (extracellular to periplasm)
   H2O [extracellular space] <=> H2O [periplasm]
   Genes: none (spontaneous)

27. 3-hydroxycinnamic acid transport via diffusion (extracellular to periplasm)
   3-hydroxycinnamic acid [extracellular space] <=> 3-hydroxycinnamic acid [periplasm]

28. Mercury (Hg+2) transport via diffusion (extracellular to periplasm)
   Hg2+ [extracellular space] <=> Hg2+ [periplasm]

29. 3-(3-hydroxyphenyl)propionate transport via diffusion (extracellular to periplasm)
   3-(3-hydroxy-phenyl)propionate [extracellular space] <=> 3-(3-hydroxy-phenyl)propionate [periplasm]

30. IMP transport via diffusion (extracellular to periplasm)
   IMP [extracellular space] <=> IMP [periplasm]

31. Inositol transport via diffusion (extracellular to periplasm)
   Myo-Inositol [extracellular space] <=> Myo-Inositol [periplasm]

32. D-Malate transport via diffusion (extracellular to periplasm)
   D-Malate [extracellular space] <=> D-Malate [periplasm]

33. S-methyl-L-methionine transport via diffusion (extracellular to periplasm)
   S-Methyl-L-methionine [extracellular space] <=> S-Methyl-L-methionine [periplasm]

34. Ammonia transport via diffusion (extracellular to periplasm)
   Ammonium [extracellular space] <=> Ammonium [periplasm]
   Genes: none (spontaneous)

35. Nickel transport via diffusion (extracellular to periplasm)
   Nickel [extracellular space] <=> Nickel [periplasm]

36. Nitrate transport via diffusion (extracellular to periplasm)
   Nitrate [extracellular space] <=> Nitrate [periplasm]

37. Oxaloacetate transport via diffusion extracellular to periplasm, EC 5.3.2.2
   Oxaloacetate [extracellular space] <=> Oxaloacetate [periplasm]

38. Octanoate transport via diffusion (extracellular to periplasm)
   Octanoate (n-C8:0) [extracellular space] <=> Octanoate (n-C8:0) [periplasm]

39. Orotate transport via diffusion (extracellular to periplasm)
   Orotate [extracellular space] <=> Orotate [periplasm]

40. L-phenylalanine transport via diffusion (extracellular to periplasm)
   L-Phenylalanine [extracellular space] <=> L-Phenylalanine [periplasm]

41. Propionate transport via diffusion
   Propionate (n-C3:0) [extracellular space] <=> Propionate (n-C3:0) [periplasm]

42. L-Prolinylglycine transport via diffusion (extracellular to periplasm)
   L-Prolinylglycine [extracellular space] <=> L-Prolinylglycine [periplasm]

43. Putrescine transport via diffusion (extracellular to periplasm)
   Putrescine [extracellular space] <=> Putrescine [periplasm]

44. Raffinose transport transport via diffusion extracellular to periplasm
   Raffinose [extracellular space] <=> Raffinose [periplasm]
   Genes: WP_030432515.1

45. Ribose transport via diffusion (extracellular to periplasm)
   D-Ribose [extracellular space] <=> D-Ribose [periplasm]

46. Salicin transport transport via diffusion extracellular to periplasm
   Salicin [extracellular space] <=> Salicin [periplasm]
   Genes: WP_030432515.1

47. Shikimate transport via diffusion (extracellular to periplasm)
   Shikimate [extracellular space] <=> Shikimate [periplasm]

48. D-tartrate transport via diffusion (extracellular to periplasm)
   D-tartrate [extracellular space] <=> D-tartrate [periplasm]

49. L-tryptophan transport via diffusion (extracellular to periplasm)
   L-Tryptophan [extracellular space] <=> L-Tryptophan [periplasm]

50. UMP transport via diffusion (extracellular to periplasm)
   UMP [extracellular space] <=> UMP [periplasm]

51. Uracil transport via diffusion (extracellular to periplasm)
   Uracil [extracellular space] <=> Uracil [periplasm]

52. XMP transport via diffusion (extracellular to periplasm)
   Xanthosine 5'-phosphate [extracellular space] <=> Xanthosine 5'-phosphate [periplasm]

53. Zinc (Zn+2) transport via diffusion (extracellular to periplasm)
   Zinc [extracellular space] <=> Zinc [periplasm]